2-dehydro-3-deoxy-D-gluconate degradation in Erwinia psidii

Class: Carbohydrate acid metabolism. Proteins placed by automatic annotation (unreviewed entries).

Sub-pathway: D-glyceraldehyde 3-phosphate and pyruvate from 2-dehydro-3-deoxy-D-gluconate
Step 2 of 2: 2-dehydro-3-deoxy-phosphogluconate aldolase (EC 4.1.2.14); 2-dehydro-3-deoxy-phosphogluconate/2-dehydro-3-deoxy-6-phosphogalactonate aldolase (EC 4.1.2.55). Genes: EB241_05540 (A0A3N6S2Z8)
  2-dehydro-3-deoxy-6-phospho-D-gluconate = D-glyceraldehyde 3-phosphate + pyruvate [RHEA:17089]
